# Photosynthesis > photorespiration > glycine decarboxylase complex

Organism: Citrus clementina
Source: MapMan bin assignment (PLAZA 5.0)

Photosynthesis > photorespiration > glycine decarboxylase complex > glycine dehydrogenase component P-protein (1):
LOC18055481

Photosynthesis > photorespiration > glycine decarboxylase complex > aminomethyltransferase component T-protein (1):
- LOC18050464 (aminomethyltransferase, mitochondrial)

Photosynthesis > photorespiration > glycine decarboxylase complex > dihydrolipoyl dehydrogenase component L-protein (1):
LOC18031585

Photosynthesis > photorespiration > glycine decarboxylase complex > lipoamide-containing component H-protein (2):
LOC18044642 LOC18051687

Identifier: 1.3.4
Parent bin: Photosynthesis > photorespiration
Child terms with annotated genes: Photosynthesis > photorespiration > glycine decarboxylase complex > glycine dehydrogenase component P-protein (1); Photosynthesis > photorespiration > glycine decarboxylase complex > aminomethyltransferase component T-protein (1); Photosynthesis > photorespiration > glycine decarboxylase complex > dihydrolipoyl dehydrogenase component L-protein (1); Photosynthesis > photorespiration > glycine decarboxylase complex > lipoamide-containing component H-protein (2)
